LPS O-antigen biosynthesis in Rodentibacter rarus

Class: Bacterial outer membrane biogenesis. Proteins placed by automatic annotation (unreviewed entries).

Member: dTDP-4-dehydrorhamnose reductase (EC 1.1.1.133). Genes: BKK50_05835 (A0A1V3ILT5)
  dTDP-beta-L-rhamnose + NADP(+) = dTDP-4-dehydro-beta-L-rhamnose + NADPH + H(+) [RHEA:21796]
Member: UDP-N-acetylglucosamine--undecaprenyl-phosphate N-acetylglucosaminephosphotransferase (EC 2.7.8.33). Genes: wecA (BKK50_05210, A0A1V3IMA8)
  di-trans,octa-cis-undecaprenyl phosphate + UDP-N-acetyl-alpha-D-glucosamine = N-acetyl-alpha-D-glucosaminyl-di-trans,octa-cis-undecaprenyl diphosphate + UMP [RHEA:28090]
